Secondary metabolism > phenolics > flavonoid biosynthesis > isoflavonoids > isoflavone synthase
Phyllostachys edulis, MapMan bin assignment (PLAZA 5.0)

Identifier: 9.2.2.9.1
Parent bin: Secondary metabolism > phenolics > flavonoid biosynthesis > isoflavonoids

Genes assigned to this bin (1):
- PH02Gene25662
